Protoheme biosynthesis in Mycobacterium parmense

Class: Porphyrin-containing compound metabolism. Proteins placed by automatic annotation (unreviewed entries).

Member: coproporphyrinogen III oxidase (coproporphyrin-forming) (EC 1.3.3.15). Genes: hemY (MPRM_21330, A0A7I7YUE6)
  coproporphyrinogen III + 3 O2 = coproporphyrin III + 3 H2O2 [RHEA:43436]
Member: coproporphyrin ferrochelatase (EC 4.99.1.9). Genes: hemH (MPRM_18710, A0A7I7YS80)
  Fe-coproporphyrin III + 2 H(+) = coproporphyrin III + Fe(2+) [RHEA:49572]
